# External stimuli response > salinity > SOS (Salt Overly Sensitive) signalling pathway > SOS3-SOS2 signalling > calcium-dependent SOS2 activator (SOS3)

Organism: Vanilla planifolia
Source: MapMan bin assignment (PLAZA 5.0)

Genes assigned to this bin (2):
- HPP92_006336
- HPP92_027868

Identifier: 26.6.1.1.1
Parent bin: External stimuli response > salinity > SOS (Salt Overly Sensitive) signalling pathway > SOS3-SOS2 signalling
